Organism: Lysobacter concretionis Ko07 = DSM 16239. Proteins placed by automatic annotation (unreviewed entries).

Member: phosphatidylglycerol--prolipoprotein diacylglyceryl transferase (EC 2.5.1.145). Genes: lgt (N792_03200, A0A0A0EKL0)
  L-cysteinyl-[prolipoprotein] + a 1,2-diacyl-sn-glycero-3-phospho-(1'-sn-glycerol) = an S-1,2-diacyl-sn-glyceryl-L-cysteinyl-[prolipoprotein] + sn-glycerol 1-phosphate + H(+) [RHEA:56712]

Pathway: lipoprotein biosynthesis (diacylglyceryl transfer) (protein modification) in Lysobacter concretionis Ko07 = DSM 16239.
